Organism: Bombycilla garrulus. Proteins placed by automatic annotation (unreviewed entries).

Sub-pathway: AMP from IMP
Step 1 of 2: adenylosuccinate synthase (EC 6.3.4.4). Genes: Adss (BOMGAR_R11253, A0A7L1MU07)
  IMP + L-aspartate + GTP = N(6)-(1,2-dicarboxyethyl)-AMP + GDP + phosphate + 2 H(+) [RHEA:15753]
Step 2 of 2: adenylosuccinate lyase (EC 4.3.2.2). Genes: Adsl (BOMGAR_R01018, A0A7L1MQP1)
  N(6)-(1,2-dicarboxyethyl)-AMP = fumarate + AMP [RHEA:16853]
  (2S)-2-[5-amino-1-(5-phospho-beta-D-ribosyl)imidazole-4-carboxamido]succinate = 5-amino-1-(5-phospho-beta-D-ribosyl)imidazole-4-carboxamide + fumarate [RHEA:23920]

Pathway: AMP biosynthesis via de novo pathway (purine metabolism) in Bombycilla garrulus.
